A KEGG organism pathway
Organism: Spirosoma endbachense (Prokaryotes > Bacteria > Bacteroidota > Spirosoma)
Projected from a reference pathway through KEGG orthologs, so not all of it need apply to this organism.

## Reactions
  Dihydroceramide => N-Acylsphingosine. Dihydroceramide + 2 Ferrocytochrome b5 + Oxygen + 2 H+ <=> N-Acylsphingosine + 2 Ferricytochrome b5 + 2 H2O (R06519, EC 1.14.19.17). Catalysed by sphingolipid 4-desaturase/C4-monooxygenase: GJR95_38380.
  3-Dehydrosphinganine => Oxidized ceramide. 3-Dehydrosphinganine + Acyl-CoA <=> Oxidized ceramide + CoA (R13552, EC 2.3.1.-). Catalysed by bacterial ceramide synthase: GJR95_29940.
  Digalactosylceramide => Galactosylceramide. Digalactosylceramide + H2O <=> Galactosylceramide + D-Galactose (R04019, EC 3.2.1.22). Catalysed by alpha-galactosidase: GJR95_23735, GJR95_23745, GJR95_29365, GJR95_32090.
  Glucosylceramide => N-Acylsphingosine. Glucosylceramide + H2O <=> D-Glucose + N-Acylsphingosine (R01498, EC 3.2.1.45). Catalysed by glucosylceramidase: GJR95_00045.
  Lactosylceramide => Glucosylceramide. Lactosylceramide + H2O <=> Glucosylceramide + D-Galactose (R03355, EC 3.2.1.23). Catalysed by beta-galactosidase: GJR95_29505, GJR95_34850, GJR95_35375, GJR95_35385, GJR95_36255.
  Gangliotriaosylceramide-II3 sulfate => Lactosylceramide sulfate. Gangliotriaosylceramide-II3 sulfate + H2O <=> Lactosylceramide sulfate + N-Acetyl-D-galactosamine (R12963, EC 3.2.1.52). Catalysed by hexosaminidase: GJR95_09240, GJR95_12130, GJR95_15895, GJR95_16535, GJR95_28780, GJR95_31630, GJR95_32665.
  Globoside => alpha-D-Galactosyl-(1->4)-beta-D-galactosyl-(1->4)-beta-D-glucosyl-(1<->1)-ceramide. alpha-D-Galactosyl-(1->4)-beta-D-galactosyl-(1->4)-beta-D-glucosyl-(1<->1)-ceramide + N-Acetyl-D-galactosamine <=> Globoside + H2O (R04184, EC 3.2.1.52). Catalysed by hexosaminidase: GJR95_09240, GJR95_12130, GJR95_15895, GJR95_16535, GJR95_28780, GJR95_31630, GJR95_32665.
  alpha-D-Galactosyl-(1->4)-beta-D-galactosyl-(1->4)-beta-D-glucosyl-(1<->1)-ceramide => Lactosylceramide. alpha-D-Galactosyl-(1->4)-beta-D-galactosyl-(1->4)-beta-D-glucosyl-(1<->1)-ceramide + H2O <=> D-Galactose + Lactosylceramide (R03618, EC 3.2.1.22). Catalysed by alpha-galactosidase: GJR95_23735, GJR95_23745, GJR95_29365, GJR95_32090.
  N-Acetyl-D-galactosaminyl-(N-acetylneuraminyl)-D-galactosyl-D-glucosylceramide => GM3. N-Acetyl-D-galactosaminyl-(N-acetylneuraminyl)-D-galactosyl-D-glucosylceramide + H2O <=> GM3 + N-Acetyl-D-galactosamine (R04586, EC 3.2.1.52). Catalysed by hexosaminidase: GJR95_09240, GJR95_12130, GJR95_15895, GJR95_16535, GJR95_28780, GJR95_31630, GJR95_32665.
  GA2 => Lactosylceramide. GA2 + H2O <=> Lactosylceramide + N-Acetyl-D-galactosamine (R03492, EC 3.2.1.52). Catalysed by hexosaminidase: GJR95_09240, GJR95_12130, GJR95_15895, GJR95_16535, GJR95_28780, GJR95_31630, GJR95_32665.
  D-Glucosylsphingosine => Sphingosine. D-Glucosylsphingosine + H2O <=> D-Glucose + Sphingosine (R13178, EC 3.2.1.45). Catalysed by glucosylceramidase: GJR95_00045.

Name of this pathway: Sphingolipid metabolism - Spirosoma endbachense
KEGG pathway senf00600
Class: Metabolism > Lipid metabolism
